DNA replication in Sphaerotilus mobilis

Class: Genetic information processing. Proteins placed by automatic annotation (unreviewed entries).

Member: ribonucleoside-diphosphate reductase (EC 1.17.4.1). Genes: EV685_3873 (A0A4Q7LBP6), EV685_3874 (A0A4Q7LC88)
  a 2'-deoxyribonucleoside 5'-diphosphate + [thioredoxin]-disulfide + H2O = a ribonucleoside 5'-diphosphate + [thioredoxin]-dithiol [RHEA:23252]
